Organism: Halpernia humi. Proteins placed by automatic annotation (unreviewed entries).

Member: beta-ketoacyl-[acyl-carrier-protein] synthase III (EC 2.3.1.180). Genes: fabH (SAMN05421847_2425, A0A1H6AGV5), fabH (SAMN05421847_2503, A0A1H6ALY1)
  malonyl-[ACP] + acetyl-CoA + H(+) = 3-oxobutanoyl-[ACP] + CO2 + CoA [RHEA:12080]
Member: 3-oxoacyl-[acyl-carrier-protein] reductase (EC 1.1.1.100). Genes: SAMN05421847_1662 (A0A1H5Y4F3)
  a (3R)-hydroxyacyl-[ACP] + NADP(+) = a 3-oxoacyl-[ACP] + NADPH + H(+) [RHEA:17397]
Member: beta-ketoacyl-[acyl-carrier-protein] synthase I (EC 2.3.1.41); beta-ketoacyl-[acyl-carrier-protein] synthase II (EC 2.3.1.179). Genes: SAMN05421847_1473 (A0A1H5XMP4)
  a fatty acyl-[ACP] + malonyl-[ACP] + H(+) = a 3-oxoacyl-[ACP] + holo-[ACP] + CO2 [RHEA:22836]
  (9Z)-hexadecenoyl-[ACP] + malonyl-[ACP] + H(+) = 3-oxo-(11Z)-octadecenoyl-[ACP] + holo-[ACP] + CO2 [RHEA:55040]
Other members. Genes: SAMN05421847_0894 (A0A1H5UTL5), acpP (SAMN05421847_1472, A0A1H5XM43)

Pathway: fatty acid biosynthesis (lipid metabolism) in Halpernia humi.
